Photosynthesis > calvin cycle > fructose 1,6-bisphosphate aldolase
Zea mays, MapMan bin assignment (MapMan store resource 537)

Identifier: 1.2.5
Parent bin: Photosynthesis > calvin cycle

Genes assigned to this bin (3):
- LOC100272845 (uncharacterized LOC100272845)
- LOC100273196 (uncharacterized LOC100273196)
- LOC100286050 (fructose-bisphosphate aldolase)
